A KEGG organism pathway
Organism: Peterkaempfera podocarpi (Prokaryotes > Bacteria > Actinomycetota > Peterkaempfera)
Derived from the reference map by orthology, which does not show that the pathway is active here.
Only part of this genome's gene assignments is listed here.

Reactions
Palmitoyl-CoA => Hexadecanoic acid. Palmitoyl-CoA + H2O <=> CoA + Hexadecanoic acid (R01274, EC 3.1.2.20). Catalysed by acyl-CoA thioesterase II: AB0761_10365.

This pathway is Biosynthesis of unsaturated fatty acids - Peterkaempfera podocarpi.
KEGG pathway ppod01040
Class: Metabolism > Lipid metabolism
